L-arginine degradation VI (arginase 2 pathway)

Organism: Zea mays CML52
Source: MaizeGDB_E2P2_CML52 E2P2 pathway table (computationally predicted pathway/genome database)

Reaction steps:
1. H2O + L-arginine => urea + L-ornithine (EC 3.5.3.1; ARGINASE-RXN)
   enzyme: arginase, encoded by Zm00019ab405280
2. L-ornithine + 2-oxoglutarate => L-glutamate + L-glutamate 5-semialdehyde (EC 2.6.1.13; ORNITHINE-GLU-AMINOTRANSFERASE-RXN)
   enzyme: ornithine aminotransferase, encoded by Zm00019ab049390
3. L-glutamate 5-semialdehyde <=> H+ + H2O + (S)-1-pyrroline-5-carboxylate (SPONTPRO-RXN; spontaneous)
4. (S)-1-pyrroline-5-carboxylate + NAD(P)H + 2 H+ => L-proline + NAD(P)+ (EC 1.5.1.2; PYRROLINECARBREDUCT-RXN)
   enzyme: pyrroline-5-carboxylate reductase, encoded by Zm00019ab134310

Genes (3): Zm00019ab405280, Zm00019ab049390, Zm00019ab134310

Identifier: ARG-PRO-PWY
Pathway class: L-arginine Degradation
Linked pathways: L-proline -> L-proline degradation
Evidence in the reference record: computational

Summary (from the reference record of this pathway):
In AraCyc: The existence of this pathway in Arabidopsis is supported by literature evidence. Arabidopsis enzymes were found for each step of this pathway, suggesting its existence in this organism. However the pathway as it is presented remains to be confirmed. The computational assignment of enzymes and genes to the pathway remains to be validated. In the meantime, more information on curated enzymes from other species can be obtained by clicking on the pathway unification link to MetaCyc (see below).
